Organism: Gossypium hirsutum
Source: MapMan bin assignment (PLAZA 5.0)

Genes assigned to this bin (7):
Gohir.1Z049556, Gohir.D01G196000, Gohir.A05G081100, Gohir.A04G063385, Gohir.D04G100100, Gohir.A01G206600, Gohir.D05G084100

MapMan bin: External stimuli response > light > UV-A/blue light > cryptochrome-mediated photoperception > cryptochrome-signalling inhibitor (BIC)
Identifier: 26.1.2.1.3
Parent bin: External stimuli response > light > UV-A/blue light > cryptochrome-mediated photoperception
